Ligand: sema4c
Organism: Danio rerio

Receptors in cell-cell communication lists:
- plxnb2a: listed by CellChatDB; SEMA4 signalling; cell-cell contact; PMID 27533782
- plxnb2a.1: listed by ConnectomeDB2025; inferred from the human pair; PMID 21122816
- plxnb2b: listed by CellChatDB; SEMA4 signalling; cell-cell contact; PMID 27533782
- si:ch211-127b11.1: listed by CellChatDB; SEMA4 signalling; cell-cell contact; PMID 27533782
- si:dkey-183c2.4: listed by CellChatDB; SEMA4 signalling; cell-cell contact; PMID 27533782